AGORA2 Sphingosinicella microcystinivorans B9: Transport, periplasmatic
Organism: Sphingosinicella microcystinivorans B9
193 reactions.

- 1,5-Diaminopentane [extracellular space] <=> 1,5-Diaminopentane [periplasm]. 1,5-Diaminopentane diffusion extracellular to periplasm, no gene assigned.
- 1,5-Diaminopentane [cytosol] => 1,5-Diaminopentane [periplasm]. 1,5-Diaminopentane (cadaverine) export, periplasmatic, no gene assigned.
- meso-2,6-Diaminoheptanedioate [extracellular space] <=> meso-2,6-Diaminoheptanedioate [periplasm]. meso-2,6-Diaminoheptanedioate diffusion extracellular to periplasm, no gene assigned.
- meso-2,6-Diaminoheptanedioate [periplasm] + ATP [cytosol] + H2O [cytosol] => meso-2,6-Diaminoheptanedioate [cytosol] + ADP [cytosol] + H+ [cytosol] + phosphate [cytosol]. M-diaminopimelic acid ABC transport, periplasmatic, no gene assigned.
- 2-Hydroxyphenylacetate [extracellular space] <=> 2-Hydroxyphenylacetate [periplasm]. 2-Hydroxyphenylacetate diffusion extracellular to periplasm, no gene assigned.
- 2-Hydroxyphenylacetate [periplasm] + H+ [periplasm] <=> 2-Hydroxyphenylacetate [cytosol] + H+ [cytosol]. 2-Hydroxyphenylacetate transport in via proton symport reversible, periplasmatic, no gene assigned.
- N-acetyl-D-glucosamine [extracellular space] <=> N-acetyl-D-glucosamine [periplasm]. N-acetyl-D-glucosamine diffusion extracellular to periplasm, no gene assigned.
- N-acetyl-D-glucosamine [periplasm] + Phosphoenolpyruvate [cytosol] => N-acetyl-D-glucosamine 6-phosphate(2-) [cytosol] + Pyruvate [cytosol]. N-Acetyl-D-glucosamine transport via PEP:Pyr PTS, periplasmatic, no gene assigned.
- Acetate [extracellular space] <=> Acetate [periplasm]. acetate diffusion extracellular to periplasm, no gene assigned.
- Acetate [periplasm] <=> Acetate [cytosol]. acetate transporter, periplasmatic, no gene assigned.
- Adenosine [extracellular space] <=> Adenosine [periplasm]. Adenosine diffusion extracellular to periplasm, no gene assigned.
- Adenosine [periplasm] + H+ [periplasm] <=> Adenosine [cytosol] + H+ [cytosol]. Adenosine Transport Cnt3, periplasmatic, no gene assigned.
- 2-Oxoglutarate [extracellular space] <=> 2-Oxoglutarate [periplasm]. 2-Oxoglutarate diffusion extracellular to periplasm, no gene assigned.
- 2-Oxoglutarate [periplasm] + H+ [periplasm] <=> 2-Oxoglutarate [cytosol] + H+ [cytosol]. 2-oxoglutarate reversible transport via symport, periplasmatic, no gene assigned.
- L-alanyl-L-aspartate [extracellular space] <=> L-alanyl-L-aspartate [periplasm]. L-alanyl-L-aspartate diffusion extracellular to periplasm, no gene assigned.
- L-alanyl-L-aspartate [periplasm] + ATP [cytosol] + H2O [cytosol] => ADP [cytosol] + L-alanyl-L-aspartate [cytosol] + H+ [cytosol] + phosphate [cytosol]. L-alanyl-L-aspartate transport via ABC system, periplasmatic, no gene assigned.
- L-alanyl-L-glutamine [extracellular space] <=> L-alanyl-L-glutamine [periplasm]. L-alanyl-L-glutamine diffusion extracellular to periplasm, no gene assigned.
- L-alanyl-L-glutamine [periplasm] + ATP [cytosol] + H2O [cytosol] => ADP [cytosol] + L-alanyl-L-glutamine [cytosol] + H+ [cytosol] + phosphate [cytosol]. L-alanyl-L-glutamine transport via ABC system, periplasmatic, no gene assigned.
- L-alanyl-L-glutamate [extracellular space] <=> L-alanyl-L-glutamate [periplasm]. L-alanyl-L-glutamate diffusion extracellular to periplasm, no gene assigned.
- L-alanyl-L-glutamate [periplasm] + ATP [cytosol] + H2O [cytosol] => ADP [cytosol] + L-alanyl-L-glutamate [cytosol] + H+ [cytosol] + phosphate [cytosol]. L-alanyl-L-glutamate transport via ABC system, periplasmatic, no gene assigned.
- L-alanylglycine [extracellular space] <=> L-alanylglycine [periplasm]. L-alanylglycine diffusion extracellular to periplasm, no gene assigned.
- L-alanylglycine [periplasm] + ATP [cytosol] + H2O [cytosol] => ADP [cytosol] + L-alanylglycine [cytosol] + H+ [cytosol] + phosphate [cytosol]. L-alanylglycine transport via ABC system, periplasmatic, no gene assigned.
- L-alanyl-L-histidine [extracellular space] <=> L-alanyl-L-histidine [periplasm]. L-alanyl-L-histidine diffusion extracellular to periplasm, no gene assigned.
- L-alanyl-L-histidine [periplasm] + ATP [cytosol] + H2O [cytosol] => ADP [cytosol] + L-alanyl-L-histidine [cytosol] + H+ [cytosol] + phosphate [cytosol]. L-alanyl-L-histidine transport via ABC system, periplasmatic, no gene assigned.
- L-alanyl-L-leucine [extracellular space] <=> L-alanyl-L-leucine [periplasm]. L-alanyl-L-leucine diffusion extracellular to periplasm, no gene assigned.
- L-alanyl-L-leucine [periplasm] + ATP [cytosol] + H2O [cytosol] => ADP [cytosol] + L-alanyl-L-leucine [cytosol] + H+ [cytosol] + phosphate [cytosol]. L-alanyl-L-leucine transport via ABC system, periplasmatic, no gene assigned.
- L-alanyl-L-threonine [extracellular space] <=> L-alanyl-L-threonine [periplasm]. L-alanyl-L-threonine diffusion extracellular to periplasm, no gene assigned.
- L-alanyl-L-threonine [periplasm] + ATP [cytosol] + H2O [cytosol] => ADP [cytosol] + L-alanyl-L-threonine [cytosol] + H+ [cytosol] + phosphate [cytosol]. L-alanyl-L-threonine transport via ABC system, periplasmatic, no gene assigned.
- L-alanine [extracellular space] <=> L-alanine [periplasm]. L-alanine diffusion extracellular to periplasm, no gene assigned.
- L-alanine [periplasm] + H+ [periplasm] <=> L-alanine [cytosol] + H+ [cytosol]. L-Alanine Reversible Transport via Proton Symport, periplasmatic, no gene assigned.
- D-Arabinose [extracellular space] <=> D-Arabinose [periplasm]. D-Arabinose diffusion extracellular to periplasm, no gene assigned.
- D-Arabinose [periplasm] + H+ [periplasm] <=> D-Arabinose [cytosol] + H+ [cytosol]. D-Arabinose transport via proton symport, periplasmatic, no gene assigned.
- Arbutin [extracellular space] <=> Arbutin [periplasm]. Arbutin diffusion extracellular to periplasm, no gene assigned.
- Arbutin [periplasm] + Phosphoenolpyruvate [cytosol] => Arbutin 6-phosphate [cytosol] + Pyruvate [cytosol]. arbutin transport via PEP:Pyr PTS, periplasmatic, no gene assigned.
- L-arginine [extracellular space] <=> L-arginine [periplasm]. L-arginine diffusion extracellular to periplasm, no gene assigned.
- L-arginine [periplasm] + H+ [periplasm] <=> L-arginine [cytosol] + H+ [cytosol]. L-arganine reversible transport via proton symport, periplasmatic, no gene assigned.
- L-aspartate [extracellular space] <=> L-aspartate [periplasm]. L-aspartate diffusion extracellular to periplasm, no gene assigned.
- L-aspartate [periplasm] + H+ [periplasm] <=> L-aspartate [cytosol] + H+ [cytosol]. L-aspartate reversible transport via proton symport, periplasmatic, no gene assigned.
- calcium(2+) [extracellular space] <=> calcium(2+) [periplasm]. calcium(2+) diffusion extracellular to periplasm (EC 3.6.3.8), no gene assigned.
- calcium(2+) [periplasm] + H+ [cytosol] => calcium(2+) [cytosol] + H+ [periplasm]. Calcium transport via proton antiport, irreversible, periplasmatic, no gene assigned.
- Cob(I)alamin [extracellular space] <=> Cob(I)alamin [periplasm]. Cob(I)alamin diffusion extracellular to periplasm, no gene assigned.
- ATP [cytosol] + Cob(I)alamin [periplasm] + H2O [cytosol] => ADP [cytosol] + Cob(I)alamin [cytosol] + H+ [cytosol] + phosphate [cytosol]. Cob(1)alamin transport via ABC system, periplasmatic (EC 3.6.3.33), no gene assigned.
- ATP [cytosol] + Cadmium [cytosol] + H2O [cytosol] => ADP [cytosol] + Cadmium [periplasm] + H+ [cytosol] + phosphate [cytosol]. cadmium transport out via ABC system, periplasmatic, no gene assigned.
- Cadmium [cytosol] + H+ [periplasm] + potassium [periplasm] <=> Cadmium [periplasm] + H+ [cytosol] + potassium [cytosol]. cadmium transport out via antiport, reversible, periplasmatic, no gene assigned.
- Cadmium [extracellular space] <=> Cadmium [periplasm]. Cadmium diffusion extracellular to periplasm, no gene assigned.
- potassium [periplasm] <=> potassium [cytosol]. potassium transport via uniport reversible (facilitated diffusion), periplasmatic, no gene assigned.
- H+ [periplasm] + potassium [periplasm] + Zinc [cytosol] <=> H+ [cytosol] + potassium [cytosol] + Zinc [periplasm]. ZN2t4, periplasmatic, no gene assigned.
- Zinc [extracellular space] <=> Zinc [periplasm]. Zinc diffusion extracellular to periplasm, no gene assigned.
- L-cysteinylglycine [extracellular space] <=> L-cysteinylglycine [periplasm]. L-cysteinylglycine diffusion extracellular to periplasm, no gene assigned.
- ATP [cytosol] + L-cysteinylglycine [periplasm] + H2O [cytosol] => ADP [cytosol] + L-cysteinylglycine [cytosol] + H+ [cytosol] + phosphate [cytosol]. L-cysteinylglycine transport via ABC system, periplasmatic, no gene assigned.
- Chloride [extracellular space] <=> Chloride [periplasm]. Chloride diffusion extracellular to periplasm, no gene assigned.
- Chloride [periplasm] <=> Chloride [cytosol]. Major Facilitator(MFS) TCDB:2.A.1.14.6, periplasmatic, no gene assigned.
- CO2 [extracellular space] <=> CO2 [periplasm]. carbon dioxide diffusion extracellular to periplasm, no gene assigned.
- CO2 [periplasm] <=> CO2 [cytosol]. CO2 Transporter via Diffusion, periplasmatic, no gene assigned.
- Co2+ [extracellular space] <=> Co2+ [periplasm]. Co2+ diffusion extracellular to periplasm, no gene assigned.
- Co2+ [cytosol] <=> Co2+ [periplasm]. cobalt transport in/out via permease (no H+), periplasmatic, no gene assigned.
- Cu2+ [extracellular space] <=> Cu2+ [periplasm]. Cu2+ diffusion extracellular to periplasm, no gene assigned.
- ATP [cytosol] + Cu2+ [periplasm] + H2O [cytosol] => ADP [cytosol] + Cu2+ [cytosol] + H+ [cytosol] + phosphate [cytosol]. Copper transport via ABC system, periplasmatic, no gene assigned.
- ATP [cytosol] + Cu2+ [cytosol] + H2O [cytosol] => ADP [cytosol] + Cu2+ [periplasm] + H+ [cytosol] + phosphate [cytosol]. Copper export via ATPase, periplasmatic, no gene assigned.
- Fe2+ [extracellular space] <=> Fe2+ [periplasm]. Fe2+ diffusion extracellular to periplasm, no gene assigned.
- ATP [cytosol] + Fe2+ [periplasm] + H2O [cytosol] => ADP [cytosol] + Fe2+ [cytosol] + H+ [cytosol] + phosphate [cytosol]. iron (II) transport via ABC system, periplasmatic, no gene assigned.
- Fe3+ [extracellular space] <=> Fe3+ [periplasm]. Fe3+ diffusion extracellular to periplasm, no gene assigned.
- ATP [cytosol] + Fe3+ [periplasm] + H2O [cytosol] => ADP [cytosol] + Fe3+ [cytosol] + H+ [cytosol] + phosphate [cytosol]. iron (III) transport via ABC system, periplasmatic (EC 3.6.3.30), no gene assigned.
- D-Fructose [extracellular space] <=> D-Fructose [periplasm]. D-Fructose diffusion extracellular to periplasm, no gene assigned.
- D-Fructose [periplasm] + Phosphoenolpyruvate [cytosol] => D-Fructose 1-phosphate [cytosol] + Pyruvate [cytosol]. D-fructose transport via PEP:Pyr PTS, periplasmatic, no gene assigned.
- Fumarate [extracellular space] <=> Fumarate [periplasm]. Fumarate diffusion extracellular to periplasm, no gene assigned.
- Fumarate [periplasm] + H+ [periplasm] <=> Fumarate [cytosol] + H+ [cytosol]. fumarate reversible transport via symport, periplasmatic, no gene assigned.
- galactitol [extracellular space] <=> galactitol [periplasm]. galactitol diffusion extracellular to periplasm, no gene assigned.
- galactitol [periplasm] + Phosphoenolpyruvate [cytosol] => Galactitol 1-phosphate [cytosol] + Pyruvate [cytosol]. Galactitol transport via PEP:Pyr PTS, periplasmatic, no gene assigned.
- D-Glucosamine [extracellular space] <=> D-Glucosamine [periplasm]. D-Glucosamine diffusion extracellular to periplasm, no gene assigned.
- D-Glucosamine [periplasm] + Phosphoenolpyruvate [cytosol] => D-Glucosamine 6-phosphate [cytosol] + Pyruvate [cytosol]. D-glucosamine transport via PEP:Pyr PTS, periplasmatic, no gene assigned.
- glycolaldehyde [extracellular space] <=> glycolaldehyde [periplasm]. glycolaldehyde diffusion extracellular to periplasm, no gene assigned.
- glycolaldehyde [periplasm] <=> glycolaldehyde [cytosol]. Glycoaldehydye reversible transport, periplasmatic, no gene assigned.
- D-glucose [extracellular space] <=> D-glucose [periplasm]. D-glucose diffusion extracellular to periplasm, no gene assigned.
- D-glucose [periplasm] + Phosphoenolpyruvate [cytosol] => D-Glucose 6-phosphate [cytosol] + Pyruvate [cytosol]. D-glucose transport via PEP:Pyr PTS, periplasmatic, no gene assigned.
- L-glutamate [extracellular space] <=> L-glutamate [periplasm]. L-glutamate diffusion extracellular to periplasm, no gene assigned.
- L-glutamate [periplasm] + H+ [periplasm] <=> L-glutamate [cytosol] + H+ [cytosol]. L-glutamate transport via proton symport, reversible, periplasmatic, no gene assigned.
- L-glutamate [periplasm] + Sodium [periplasm] => L-glutamate [cytosol] + Sodium [cytosol]. Major Facilitator (Mfs) Tcdb:2.A.18.6.3, periplasmatic, no gene assigned.
- Glycyl-L-asparagine [extracellular space] <=> Glycyl-L-asparagine [periplasm]. Glycyl-L-asparagine diffusion extracellular to periplasm, no gene assigned.
- ATP [cytosol] + Glycyl-L-asparagine [periplasm] + H2O [cytosol] => ADP [cytosol] + Glycyl-L-asparagine [cytosol] + H+ [cytosol] + phosphate [cytosol]. Glycyl-L-asparagine transport via ABC system, periplasmatic, no gene assigned.
- Glycyl-L-aspartate [extracellular space] <=> Glycyl-L-aspartate [periplasm]. Glycyl-L-aspartate diffusion extracellular to periplasm, no gene assigned.
- ATP [cytosol] + Glycyl-L-aspartate [periplasm] + H2O [cytosol] => ADP [cytosol] + Glycyl-L-aspartate [cytosol] + H+ [cytosol] + phosphate [cytosol]. Glycyl-L-aspartate transport via ABC system, periplasmatic, no gene assigned.
- Gly-Cys [extracellular space] <=> Gly-Cys [periplasm]. Gly-Cys diffusion extracellular to periplasm, no gene assigned.
- ATP [cytosol] + Gly-Cys [periplasm] + H2O [cytosol] => ADP [cytosol] + Gly-Cys [cytosol] + H+ [cytosol] + phosphate [cytosol]. Gly-Cys ABC transporter, periplasmatic, no gene assigned.
- Glycyl-L-glutamine [extracellular space] <=> Glycyl-L-glutamine [periplasm]. Glycyl-L-glutamine diffusion extracellular to periplasm, no gene assigned.
- ATP [cytosol] + Glycyl-L-glutamine [periplasm] + H2O [cytosol] => ADP [cytosol] + Glycyl-L-glutamine [cytosol] + H+ [cytosol] + phosphate [cytosol]. Glycyl-L-glutamine transport via ABC system, periplasmatic, no gene assigned.
- Glycyl-L-glutamate [extracellular space] <=> Glycyl-L-glutamate [periplasm]. Glycyl-L-glutamate diffusion extracellular to periplasm, no gene assigned.
- ATP [cytosol] + Glycyl-L-glutamate [periplasm] + H2O [cytosol] => ADP [cytosol] + Glycyl-L-glutamate [cytosol] + H+ [cytosol] + phosphate [cytosol]. Glycyl-L-glutamate transport via ABC system, periplasmatic, no gene assigned.
- Glycylleucine [extracellular space] <=> Glycylleucine [periplasm]. Glycylleucine diffusion extracellular to periplasm, no gene assigned.
- Glycylleucine [periplasm] + H+ [periplasm] => Glycylleucine [cytosol] + H+ [cytosol]. Transport of Glycylleucine by the Apical Pept1 Amino Acid Transporters, periplasmatic, no gene assigned.
- Glycyl-L-methionine [extracellular space] <=> Glycyl-L-methionine [periplasm]. Glycyl-L-methionine diffusion extracellular to periplasm, no gene assigned.
- ATP [cytosol] + Glycyl-L-methionine [periplasm] + H2O [cytosol] => ADP [cytosol] + Glycyl-L-methionine [cytosol] + H+ [cytosol] + phosphate [cytosol]. Glycyl-L-methionine transport via ABC system, periplasmatic, no gene assigned.
- Glycylphenylalanine [extracellular space] <=> Glycylphenylalanine [periplasm]. Glycylphenylalanine diffusion extracellular to periplasm, no gene assigned.
- ATP [cytosol] + Glycylphenylalanine [periplasm] + H2O [cytosol] => ADP [cytosol] + Glycylphenylalanine [cytosol] + H+ [cytosol] + phosphate [cytosol]. Glycyl-L-phenylalanine transport via ABC system, periplasmatic, no gene assigned.
- Glycylproline [extracellular space] <=> Glycylproline [periplasm]. Glycylproline diffusion extracellular to periplasm, no gene assigned.
- ATP [cytosol] + Glycylproline [periplasm] + H2O [cytosol] => ADP [cytosol] + Glycylproline [cytosol] + H+ [cytosol] + phosphate [cytosol]. Glycyl-L-proline transport via ABC system, periplasmatic, no gene assigned.
- Glycyl-L-tyrosine [extracellular space] <=> Glycyl-L-tyrosine [periplasm]. Glycyl-L-tyrosine diffusion extracellular to periplasm, no gene assigned.
- ATP [cytosol] + Glycyl-L-tyrosine [periplasm] + H2O [cytosol] => ADP [cytosol] + Glycyl-L-tyrosine [cytosol] + H+ [cytosol] + phosphate [cytosol]. Glycyl-L-tyrosine transport via ABC system, periplasmatic, no gene assigned.
- H2O [extracellular space] <=> H2O [periplasm]. Water diffusion extracellular to periplasm, no gene assigned.
- H2O [periplasm] <=> H2O [cytosol]. H2O Transport via Diffusion, periplasmatic, no gene assigned.
- ATP [cytosol] + H2O [cytosol] + Hg2+ [cytosol] => ADP [cytosol] + H+ [cytosol] + Hg2+ [periplasm] + phosphate [cytosol]. Mercury (Hg+2) ABC transporter, periplasmatic, no gene assigned.
- Hg2+ [extracellular space] <=> Hg2+ [periplasm]. Hg2+ diffusion extracellular to periplasm, no gene assigned.
- L-histidine [extracellular space] <=> L-histidine [periplasm]. L-histidine diffusion extracellular to periplasm, no gene assigned.
- H+ [periplasm] + L-histidine [periplasm] <=> H+ [cytosol] + L-histidine [cytosol]. L-histidine reversible transport via proton symport, periplasmatic, no gene assigned.
- H+ [extracellular space] <=> H+ [periplasm]. proton diffusion extracellular to periplasm, no gene assigned.
- L-isoleucine [extracellular space] <=> L-isoleucine [periplasm]. L-isoleucine diffusion extracellular to periplasm, no gene assigned.
- H+ [periplasm] + L-isoleucine [periplasm] <=> H+ [cytosol] + L-isoleucine [cytosol]. L-isoleucine reversible transport via proton symport, periplasmatic, no gene assigned.
- Indole [extracellular space] <=> Indole [periplasm]. Indole diffusion extracellular to periplasm, no gene assigned.
- H+ [periplasm] + Indole [periplasm] <=> H+ [cytosol] + Indole [cytosol]. Indole transport via proton symport, reversible, periplasmatic, no gene assigned.
- potassium [extracellular space] <=> potassium [periplasm]. potassium diffusion extracellular to periplasm, no gene assigned.
- L-leucine [extracellular space] <=> L-leucine [periplasm]. L-leucine diffusion extracellular to periplasm, no gene assigned.
- H+ [periplasm] + L-leucine [periplasm] <=> H+ [cytosol] + L-leucine [cytosol]. L-leucine reversible transport via proton symport, periplasmatic, no gene assigned.
- L-lysine [extracellular space] <=> L-lysine [periplasm]. L-lysine diffusion extracellular to periplasm, no gene assigned.
- H+ [periplasm] + L-lysine [periplasm] <=> H+ [cytosol] + L-lysine [cytosol]. L-lysine reversible transport via proton symport, periplasmatic, no gene assigned.
- Maltose [extracellular space] <=> Maltose [periplasm]. Maltose diffusion extracellular to periplasm, no gene assigned.
- Maltose [periplasm] + Phosphoenolpyruvate [cytosol] => Maltose 6-phosphate [cytosol] + Pyruvate [cytosol]. maltose transport via PEP:Pyr PTS, periplasmatic, no gene assigned.
- L-malate [extracellular space] <=> L-malate [periplasm]. (S)-malate(2-) diffusion extracellular to periplasm, no gene assigned.
- H+ [periplasm] + L-malate [periplasm] <=> H+ [cytosol] + L-malate [cytosol]. L-malate reversible transport via proton symport, periplasmatic, no gene assigned.
- D-Mannose [extracellular space] <=> D-Mannose [periplasm]. D-Mannose diffusion extracellular to periplasm, no gene assigned.
- D-Mannose [periplasm] + Phosphoenolpyruvate [cytosol] => D-Mannose 6-phosphate [cytosol] + Pyruvate [cytosol]. D-mannose transport via PEP:Pyr PTS, periplasmatic, no gene assigned.
- L-methionyl-L-alanine [extracellular space] <=> L-methionyl-L-alanine [periplasm]. L-methionyl-L-alanine diffusion extracellular to periplasm, no gene assigned.
- ATP [cytosol] + H2O [cytosol] + L-methionyl-L-alanine [periplasm] => ADP [cytosol] + H+ [cytosol] + L-methionyl-L-alanine [cytosol] + phosphate [cytosol]. L-methionyl-L-alanine transport via ABC system, periplasmatic, no gene assigned.
- magnesium [extracellular space] <=> magnesium [periplasm]. magnesium diffusion extracellular to periplasm, no gene assigned.
- ATP [cytosol] + H2O [cytosol] + magnesium [periplasm] => ADP [cytosol] + H+ [cytosol] + magnesium [cytosol] + phosphate [cytosol]. magnesium transport via ABC system, periplasmatic, no gene assigned.
- Mn2+ [extracellular space] <=> Mn2+ [periplasm]. Mn2+ diffusion extracellular to periplasm, no gene assigned.
- H+ [periplasm] + Mn2+ [periplasm] => H+ [cytosol] + Mn2+ [cytosol]. manganese transport in via proton symport, periplasmatic, no gene assigned.
- D-Mannitol [extracellular space] <=> D-Mannitol [periplasm]. D-Mannitol diffusion extracellular to periplasm, no gene assigned.
- D-Mannitol [periplasm] + Phosphoenolpyruvate [cytosol] => D-Mannitol 1-phosphate [cytosol] + Pyruvate [cytosol]. mannitol transport via PEP:Pyr PTS, periplasmatic, no gene assigned.
- Menaquinone 7 [extracellular space] <=> Menaquinone 7 [periplasm]. Menaquinone 7 diffusion extracellular to periplasm, no gene assigned.
- Menaquinone 7 [periplasm] => Menaquinone 7 [cytosol]. Menaquinone secretion (menaquinone 7), periplasmatic, no gene assigned.
- Sodium [extracellular space] <=> Sodium [periplasm]. Sodium diffusion extracellular to periplasm, no gene assigned.
- H+ [periplasm] + Sodium [cytosol] <=> H+ [cytosol] + Sodium [periplasm]. Sodium Proton Antiporter (H:Na Is 1:1), periplasmatic, no gene assigned.
- Ammonium [periplasm] <=> Ammonium [cytosol]. Transport of Ammonium ion, periplasmatic, no gene assigned.
- Ammonium [extracellular space] <=> Ammonium [periplasm]. Ammonium diffusion extracellular to periplasm, no gene assigned.
- Nitrite [extracellular space] <=> Nitrite [periplasm]. Nitrite diffusion extracellular to periplasm, no gene assigned.
- H+ [periplasm] + Nitrite [periplasm] <=> H+ [cytosol] + Nitrite [cytosol]. nitrite transport in via proton symport, reversible, periplasmatic, no gene assigned.
- Nitrate [extracellular space] <=> Nitrate [periplasm]. Nitrate diffusion extracellular to periplasm, no gene assigned.
- H+ [periplasm] + Nitrate [periplasm] => H+ [cytosol] + Nitrate [cytosol]. nitrate transport in via proton symport, periplasmatic, no gene assigned.
- O2 [periplasm] => O2 [cytosol]. O2 transport in via diffusion, periplasmatic, no gene assigned.
- O2 [extracellular space] <=> O2 [periplasm]. O2 diffusion extracellular to periplasm, no gene assigned.
- octadecanoate (n-C18:0) [extracellular space] <=> octadecanoate (n-C18:0) [periplasm]. octadecanoate (n-C18:0) diffusion extracellular to periplasm, no gene assigned.
- H+ [periplasm] + octadecanoate (n-C18:0) [periplasm] => H+ [cytosol] + octadecanoate (n-C18:0) [cytosol]. Octadecanoate transport via proton symport, periplasmatic, no gene assigned.
- Ornithine [extracellular space] <=> Ornithine [periplasm]. Ornithine diffusion extracellular to periplasm, no gene assigned.
- H+ [periplasm] + Ornithine [periplasm] <=> H+ [cytosol] + Ornithine [cytosol]. orntithine reversible transport in via proton symport, periplasmatic, no gene assigned.
- oxalate(2-) [cytosol] => oxalate(2-) [periplasm]. Oxalate secretion by diffusion, periplasmatic, no gene assigned.
- oxalate(2-) [extracellular space] <=> oxalate(2-) [periplasm]. oxalate(2-) diffusion extracellular to periplasm, no gene assigned.
- Lead [extracellular space] <=> Lead [periplasm]. Lead diffusion extracellular to periplasm, no gene assigned.
- ATP [cytosol] + H2O [cytosol] + Lead [cytosol] => ADP [cytosol] + H+ [cytosol] + Lead [periplasm] + phosphate [cytosol]. Lead (Pb+2) ABC transporter, periplasmatic, no gene assigned.
- Protoheme [extracellular space] <=> Protoheme [periplasm]. Protoheme diffusion extracellular to periplasm, no gene assigned.
- ATP [cytosol] + H2O [cytosol] + Protoheme [periplasm] => ADP [cytosol] + H+ [cytosol] + Protoheme [cytosol] + phosphate [cytosol]. Heme transport via ABC system, periplasmatic, no gene assigned.
- L-phenylalanine [extracellular space] <=> L-phenylalanine [periplasm]. L-phenylalanine diffusion extracellular to periplasm, no gene assigned.
- H+ [periplasm] + L-phenylalanine [periplasm] <=> H+ [cytosol] + L-phenylalanine [cytosol]. L-phenylalanine reversible transport via proton symport, periplasmatic, no gene assigned.
- keto-phenylpyruvate [extracellular space] <=> keto-phenylpyruvate [periplasm]. keto-phenylpyruvate diffusion extracellular to periplasm, no gene assigned.
- H+ [periplasm] + keto-phenylpyruvate [periplasm] <=> H+ [cytosol] + keto-phenylpyruvate [cytosol]. Phenylpyruvate transport in via proton symport reversible, periplasmatic, no gene assigned.
- ATP [cytosol] + H2O [cytosol] + phosphate [periplasm] => ADP [cytosol] + H+ [cytosol] + 2 phosphate [cytosol]. phosphate transport via ABC system, periplasmatic, no gene assigned.
- H+ [periplasm] + phosphate [periplasm] <=> H+ [cytosol] + phosphate [cytosol]. Transport of Orthophosphate, periplasmatic, no gene assigned.
- phosphate [extracellular space] <=> phosphate [periplasm]. hydrogenphosphate diffusion extracellular to periplasm, no gene assigned.
- (R)-Pantothenate [extracellular space] <=> (R)-Pantothenate [periplasm]. (R)-Pantothenate diffusion extracellular to periplasm, no gene assigned.
- ATP [cytosol] + H2O [cytosol] + (R)-Pantothenate [periplasm] => ADP [cytosol] + H+ [cytosol] + phosphate [cytosol] + (R)-Pantothenate [cytosol]. Pantothenate transport via ECF transporter, periplasmatic, no gene assigned.
- H+ [cytosol] + Propionate [cytosol] <=> H+ [periplasm] + Propionate [periplasm]. Propionate transport via proton symport reversible, periplasmatic, no gene assigned.
- Propionate [extracellular space] <=> Propionate [periplasm]. propionate diffusion extracellular to periplasm, no gene assigned.
- H+ [cytosol] + Diphosphate [cytosol] => H+ [periplasm] + Diphosphate [periplasm]. Diphosphate export via proton symport, periplasmatic, no gene assigned.
- Diphosphate [extracellular space] <=> Diphosphate [periplasm]. Diphosphate diffusion extracellular to periplasm, no gene assigned.
- L-proline [extracellular space] <=> L-proline [periplasm]. L-proline diffusion extracellular to periplasm, no gene assigned.
- L-proline [periplasm] <=> L-proline [cytosol]. Transport of Proline via Pat4, periplasmatic, no gene assigned.
- H+ [periplasm] + L-proline [periplasm] => H+ [cytosol] + L-proline [cytosol]. L proline transport in via proton symport, periplasmatic, no gene assigned.
- Putrescine [extracellular space] <=> Putrescine [periplasm]. Putrescine diffusion extracellular to periplasm, no gene assigned.
- ATP [cytosol] + H2O [cytosol] + Putrescine [periplasm] => ADP [cytosol] + H+ [cytosol] + phosphate [cytosol] + Putrescine [cytosol]. Putrescine-ABC transport, periplasmatic (EC 3.6.3.31), no gene assigned.
- H+ [periplasm] + Putrescine [periplasm] <=> H+ [cytosol] + Putrescine [cytosol]. putrescine transport in via proton symport, periplasmatic, no gene assigned.
- Salicin [extracellular space] <=> Salicin [periplasm]. Salicin diffusion extracellular to periplasm, no gene assigned.
- Phosphoenolpyruvate [cytosol] + Salicin [periplasm] => Pyruvate [cytosol] + Salicin 6-phosphate [cytosol]. salicin transport via PEP:Pyr PTS, periplasmatic, no gene assigned.
- D-glucitol [extracellular space] <=> D-glucitol [periplasm]. D-glucitol diffusion extracellular to periplasm, no gene assigned.
- Phosphoenolpyruvate [cytosol] + D-glucitol [periplasm] => Pyruvate [cytosol] + D-Sorbitol 6-phosphate [cytosol]. D sorbitol transport via PEPPyr PTS, periplasmatic, no gene assigned.
- L-serine [extracellular space] <=> L-serine [periplasm]. L-serine diffusion extracellular to periplasm, no gene assigned.
- H+ [periplasm] + L-serine [periplasm] <=> H+ [cytosol] + L-serine [cytosol]. L-serine reversible transport via proton symport, periplasmatic, no gene assigned.
- sulfate [extracellular space] <=> sulfate [periplasm]. sulfate diffusion extracellular to periplasm, no gene assigned.
- H+ [periplasm] + sulfate [periplasm] <=> H+ [cytosol] + sulfate [cytosol]. sulfate transport in via proton symport, periplasmatic, no gene assigned.
- Spermidine [extracellular space] <=> Spermidine [periplasm]. Spermidine diffusion extracellular to periplasm, no gene assigned.
- ATP [cytosol] + H2O [cytosol] + Spermidine [periplasm] => ADP [cytosol] + H+ [cytosol] + phosphate [cytosol] + Spermidine [cytosol]. spermidine transport via ABC system, periplasmatic (EC 3.6.3.31), no gene assigned.
- Succinate [extracellular space] <=> Succinate [periplasm]. Succinate diffusion extracellular to periplasm, no gene assigned.
- H+ [periplasm] + Succinate [periplasm] <=> H+ [cytosol] + Succinate [cytosol]. succinate transport via proton symport, periplasmatic, no gene assigned.
- Sucrose [extracellular space] <=> Sucrose [periplasm]. Sucrose diffusion extracellular to periplasm, no gene assigned.
- Phosphoenolpyruvate [cytosol] + Sucrose [periplasm] => Pyruvate [cytosol] + Sucrose 6-phosphate [cytosol]. sucrose transport via PEP:Pyr PTS, periplasmatic, no gene assigned.
- L-threonine [extracellular space] <=> L-threonine [periplasm]. L-threonine diffusion extracellular to periplasm, no gene assigned.
- H+ [periplasm] + L-threonine [periplasm] <=> H+ [cytosol] + L-threonine [cytosol]. L-threonine reversible transport via proton symport, periplasmatic, no gene assigned.
- Trehalose [extracellular space] <=> Trehalose [periplasm]. Trehalose diffusion extracellular to periplasm, no gene assigned.
- Phosphoenolpyruvate [cytosol] + Trehalose [periplasm] => Pyruvate [cytosol] + alpha,alpha-Trehalose 6-phosphate [cytosol]. trehalose transport via PEP:Pyr PTS, periplasmatic (EC 2.7.1.69), no gene assigned.
- L-tryptophan [extracellular space] <=> L-tryptophan [periplasm]. L-tryptophan diffusion extracellular to periplasm, no gene assigned.
- H+ [periplasm] + L-tryptophan [periplasm] <=> H+ [cytosol] + L-tryptophan [cytosol]. L-tryptophan reversible transport via proton symport, periplasmatic, no gene assigned.
- L-tyrosine [extracellular space] <=> L-tyrosine [periplasm]. L-tyrosine diffusion extracellular to periplasm, no gene assigned.
- H+ [periplasm] + L-tyrosine [periplasm] <=> H+ [cytosol] + L-tyrosine [cytosol]. L-tyrosine reversible transport via proton symport, periplasmatic, no gene assigned.
- L-valine [extracellular space] <=> L-valine [periplasm]. L-valine diffusion extracellular to periplasm, no gene assigned.
- H+ [periplasm] + L-valine [periplasm] <=> H+ [cytosol] + L-valine [cytosol]. L-valine reversible transport via proton symport, periplasmatic, no gene assigned.